Organism: Plasmodium cynomolgi strain B. Proteins placed by automatic annotation (unreviewed entries).

Sub-pathway: D-ribose 5-phosphate from D-ribulose 5-phosphate (non-oxidative stage)
Step 1 of 1: ribose-5-phosphate isomerase (EC 5.3.1.6). Genes: PCYB_102710 (K6UDN7)
  aldehydo-D-ribose 5-phosphate = D-ribulose 5-phosphate [RHEA:14657]

Not placed at a step:
Other members. Genes: PCYB_126060 (K6UZF7)

Pathway: pentose phosphate pathway (carbohydrate degradation) in Plasmodium cynomolgi strain B.
